Hexose metabolism in Paraburkholderia bryophila

Class: Carbohydrate metabolism. Proteins placed by automatic annotation (unreviewed entries).

Member: aldose 1-epimerase (EC 5.1.3.3). Genes: GGD40_006112 (A0A7Z0B9C3)
  alpha-D-glucose = beta-D-glucose [RHEA:10264]
